Pathway: Exopolysaccharide biosynthesis - Diaphorobacter ruginosibacter
KEGG pathway drg00543
Organism: Diaphorobacter ruginosibacter (Prokaryotes > Bacteria > Betaproteobacteria > Diaphorobacter)
Derived from the reference map by orthology, which does not show that the pathway is active here.
Only part of this genome's gene assignments is listed here.
Class: Metabolism > Glycan biosynthesis and metabolism

Genes
- cysE (H9K76_06830): serine O-acetyltransferase [K00640; EC 2.3.1.30]
- H9K76_14895: acyltransferase [K16568]
- H9K76_01440: alginate O-acetyltransferase AlgF [K19296]
